Clavibacter nebraskensis VRP0060

Carbohydrate-active enzymes of this genome, by CAZy family (locus or protein name [GenBank protein]).
Taxonomy ID: 31963
Lineage: cellular organisms; Bacteria; Bacillati; Actinomycetota; Actinomycetes; Micrococcales; Microbacteriaceae; Clavibacter
Glycoside Hydrolases (GH) in 48 proteins; GlycosylTransferases (GT) in 49 proteins; Polysaccharide Lyases (PL) in 2 proteins; Carbohydrate Esterases (CE) in 6 proteins; Carbohydrate-Binding Modules (CBM) in 9 proteins

GH1
  ACRQ4Q_04250 [YDD77514.1]
  ACRQ4Q_11165 [YDD76039.1]
GH2
  ACRQ4Q_10505 [YDD75913.1]
  ACRQ4Q_01620 [YDD77022.1]
  ACRQ4Q_00645 [YDD76835.1]
GH3
  ACRQ4Q_01285 (fragment) [YDD78165.1]
  ACRQ4Q_04585 [YDD77576.1]
  ACRQ4Q_05055 [YDD77665.1]
GH4
  ACRQ4Q_01585 [YDD77015.1]
GH5+CBM2
  ACRQ4Q_12005 [YDD76198.1]
GH10
  ACRQ4Q_08345 [YDD75507.1]
  ACRQ4Q_03975 [YDD77464.1]
GH13
  ACRQ4Q_11810 (TreS) [YDD76161.1]
  ACRQ4Q_06900 [YDD78114.1]
  ACRQ4Q_02405 [YDD77171.1]
  ACRQ4Q_13845 [YDD76537.1]
  ACRQ4Q_07080 (TreY) [YDD78046.1]
  ACRQ4Q_08550 (TreS) [YDD75545.1]
  ACRQ4Q_07075 (TreZ) [YDD78045.1]
  ACRQ4Q_12465 [YDD76282.1]
GH15
  ACRQ4Q_04000 [YDD77469.1]
  ACRQ4Q_05220 [YDD77697.1]
GH18
  ACRQ4Q_00420 [YDD76791.1]
GH26
  ACRQ4Q_13325 [YDD76444.1]
  ACRQ4Q_11185 (OpgC) [YDD76043.1]
  ACRQ4Q_13320 [YDD76443.1]
GH28
  ACRQ4Q_14240 [YDD76611.1]
GH32
  ACRQ4Q_01815 [YDD77060.1]
  ACRQ4Q_02900 [YDD77262.1]
  ACRQ4Q_01845 [YDD77065.1]
  ACRQ4Q_01820 [YDD77061.1]
GH35
  ACRQ4Q_13365 [YDD76452.1]
GH36
  ACRQ4Q_01415 [YDD76983.1]
GH38
  ACRQ4Q_06190 [YDD77877.1]
  ACRQ4Q_01580 [YDD77014.1]
GH51
  ACRQ4Q_01360 [YDD76972.1]
  ACRQ4Q_11965 [YDD76190.1]
GH68
  ACRQ4Q_02905 [YDD77263.1]
GH114
  ACRQ4Q_02065 [YDD77108.1]
GH127
  ACRQ4Q_03790 [YDD77428.1]
GHnc
  ACRQ4Q_08970 (MltG) [YDD75625.1]
  ACRQ4Q_01520 [YDD77002.1]
GT1
  ACRQ4Q_00820 [YDD76869.1]
  ACRQ4Q_01385 [YDD76977.1]
  ACRQ4Q_02200 [YDD77135.1]
  ACRQ4Q_01800 [YDD77057.1]
GT2
  ACRQ4Q_14210 [YDD76605.1]
  ACRQ4Q_10340 [YDD75880.1]
  ACRQ4Q_07995 (fragment) [YDD75440.1]
  ACRQ4Q_04945 [YDD77644.1]
  ACRQ4Q_04925 [YDD77640.1]
  ACRQ4Q_06645 [YDD77964.1]
  ACRQ4Q_06285 [YDD77896.1]
  ACRQ4Q_04940 [YDD77643.1]
  ACRQ4Q_11390 [YDD76082.1]
  ACRQ4Q_11200 [YDD76046.1]
  ACRQ4Q_11515 [YDD76105.1]
  ACRQ4Q_04955 [YDD77646.1]
  ACRQ4Q_04930 [YDD77641.1]
GT2+GT2
  ACRQ4Q_03960 [YDD77462.1]
GT4
  ACRQ4Q_04715 [YDD77600.1]
  ACRQ4Q_08570 (GlgA) [YDD75549.1]
  ACRQ4Q_03360 [YDD77348.1]
  ACRQ4Q_03365 [YDD77349.1]
  ACRQ4Q_13305 [YDD76440.1]
  ACRQ4Q_03920 [YDD77454.1]
  ACRQ4Q_07970 [YDD75435.1]
  ACRQ4Q_14660 [YDD76691.1]
  ACRQ4Q_02195 [YDD77134.1]
  ACRQ4Q_13300 [YDD76439.1]
  ACRQ4Q_08540 [YDD75543.1]
  ACRQ4Q_03930 [YDD77456.1]
  ACRQ4Q_07945 [YDD75431.1]
  ACRQ4Q_04880 [YDD77631.1]
GT9
  ACRQ4Q_13295 [YDD78144.1]
  ACRQ4Q_13245 [YDD76430.1]
  ACRQ4Q_13335 [YDD76446.1]
GT20
  ACRQ4Q_05285 [YDD77710.1]
GT28
  ACRQ4Q_09290 (MurG) [YDD75679.1]
GT35
  ACRQ4Q_06905 (GlgP) [YDD78012.1]
GT39
  ACRQ4Q_11825 [YDD76164.1]
GT51
  ACRQ4Q_04440 [YDD77549.1]
  ACRQ4Q_04420 [YDD77546.1]
GT83
  ACRQ4Q_11645 [YDD76130.1]
GT94
  ACRQ4Q_03965 [YDD77463.1]
GT119
  ACRQ4Q_00105 [YDD76732.1]
  ACRQ4Q_09295 (FtsW) [YDD75680.1]
GTnc
  ACRQ4Q_06295 [YDD77898.1]
  ACRQ4Q_05000 [YDD77655.1]
  ACRQ4Q_07985 [YDD75438.1]
  ACRQ4Q_03545 [YDD77382.1]
PL1
  ACRQ4Q_13340 [YDD76447.1]
PLnc
  ACRQ4Q_03905 (fragment) [YDD77451.1]
CE7
  ACRQ4Q_00840 [YDD76873.1]
CE8+CE8+CE8
  ACRQ4Q_01220 (fragment) [YDD76945.1]
  ACRQ4Q_01225 [YDD76946.1]
CE9
  ACRQ4Q_10615 (NagA) [YDD75934.1]
CE14
  ACRQ4Q_10835 [YDD75978.1]
  ACRQ4Q_11130 (McA) [YDD76032.1]
CBM2+CBM63
  ACRQ4Q_00730 [YDD76852.1]
CBM22+GH10
  ACRQ4Q_08350 [YDD75508.1]
CBM48+GH13
  ACRQ4Q_06895 (GlgB) [YDD78011.1]
  ACRQ4Q_07085 (GlgX) [YDD78047.1]
  ACRQ4Q_03620 (GlgX) [YDD77397.1]
  ACRQ4Q_06915 [YDD78014.1]
CBM50+CBM50+CBM50+GH184
  ACRQ4Q_09355 [YDD75692.1]